Organism: Phyllobacterium endophyticum. Proteins placed by automatic annotation (unreviewed entries).

Member: UDP-N-acetylglucosamine diphosphorylase (EC 2.7.7.23); glucosamine-1-phosphate N-acetyltransferase (EC 2.3.1.157). Genes: glmU (CU100_11770, A0A2P7AVQ3)
  N-acetyl-alpha-D-glucosamine 1-phosphate + UTP + H(+) = UDP-N-acetyl-alpha-D-glucosamine + diphosphate [RHEA:13509]
  alpha-D-glucosamine 1-phosphate + acetyl-CoA = N-acetyl-alpha-D-glucosamine 1-phosphate + CoA + H(+) [RHEA:13725]
Member: UDP-3-O-(3-hydroxymyristoyl)glucosamine N-acyltransferase (EC 2.3.1.191). Genes: lpxD (CU100_10945, A0A2P7AVD7)
  a UDP-3-O-[(3R)-3-hydroxyacyl]-alpha-D-glucosamine + a (3R)-hydroxyacyl-[ACP] = a UDP-2-N,3-O-bis[(3R)-3-hydroxyacyl]-alpha-D-glucosamine + holo-[ACP] + H(+) [RHEA:53836]

Pathway: LPS lipid A biosynthesis (bacterial outer membrane biogenesis) in Phyllobacterium endophyticum.
